# Sulfur relay system - Orbus wheelerorum
KEGG pathway owh04122
Organism: Orbus wheelerorum (Prokaryotes > Bacteria > other Gammaproteobacteria > Orbus)
Genes are placed on KEGG's reference pathway by orthology. The organism may not use every step.
Class: Genetic Information Processing > Folding, sorting and degradation

Ubiquitin and ubiquitin-like proteins (Ubls) are signalling messengers that control many cellular functions, such as cell proliferation, apoptosis, and DNA repair. It is suggested that Ub-protein modification evolved from prokaryotic sulfurtransfer systems. Molybdenum cofactor (Moco) and thiamin are sulfur-containing cofactors whose biosynthesis includes a key sulfur transfer step that uses unique sulfur carrier proteins, MoaD and ThiS. Ubiquitin, MoaD, and ThiS are all structurally related proteins whose C-termini are activated through adenylation by homologous E1-like enzymes. s2T biosynthesis may share similar chemistry with Moco and thiamin synthesis. In Saccharomyces cerevisiae, Urm1 and Uba4 function as part of a ubl protein conjugation system, though they have sequence homology to bacterial sulfur-transfer enzymes and the ability to function in sulfur transfer.

## Interactions and regulation (reference wiring, genes placed by orthology)
* RHO14_11370 [iscS] activates tusA.
* tusA activates tusD.
* tusD activates tusC and RHO14_04705 [tusE].
* RHO14_04705 [tusE] activates mnmA by binding.
* moaD binds RHO14_06380 [moeB].
* moaD activates moaE.
* RHO14_11370 [iscS] activates RHO14_06380 [moeB].
* tusB activates tusC.
* RHO14_11370 [iscS] activates thiI.

## Genes
* RHO14_11370: IscS subfamily cysteine desulfurase [K04487; EC 2.8.1.7]
* tusA (RHO14_04110): (GenBank) sulfurtransferase TusA [K04085; EC 2.8.1.-]
* tusB (RHO14_11235): (GenBank) sulfurtransferase complex subunit TusB [K07237]
* tusC (RHO14_01065): (GenBank) sulfurtransferase complex subunit TusC [K07236]
* tusD (RHO14_01070): (GenBank) sulfurtransferase complex subunit TusD [K07235; EC 2.8.1.-]
* RHO14_04705: TusE/DsrC/DsvC family sulfur relay protein [K11179; EC 2.8.1.-]
* mnmA (RHO14_09400): (GenBank) tRNA 2-thiouridine(34) synthase MnmA [K00566; EC 2.8.1.13]
* moaE (RHO14_10820): (GenBank) molybdopterin synthase catalytic subunit MoaE [K03635; EC 2.8.1.12]
* moaA (RHO14_12230): (GenBank) GTP 3',8-cyclase MoaA [K03639; EC 4.1.99.22]
* moaD (RHO14_10825): (GenBank) molybdopterin synthase sulfur carrier subunit [K03636]
* RHO14_06380: molybdopterin-synthase adenylyltransferase MoeB [K21029; EC 2.7.7.80]
* moaC (RHO14_10830): (GenBank) cyclic pyranopterin monophosphate synthase MoaC [K03637; EC 4.6.1.17]
* mog (RHO14_03090): (GenBank) molybdopterin adenylyltransferase [K03831; EC 2.7.7.75]
* thiI (RHO14_02280): (GenBank) tRNA uracil 4-sulfurtransferase ThiI [K03151; EC 2.8.1.4]
